DTTP biosynthesis in Vreelandella azerica

Class: Pyrimidine metabolism. Proteins placed by automatic annotation (unreviewed entries).

Member: thymidylate synthase (EC 2.1.1.45). Genes: thyA (HLB35_00975, A0A7Y3TVB3)
  dUMP + (6R)-5,10-methylene-5,6,7,8-tetrahydrofolate = 7,8-dihydrofolate + dTMP [RHEA:12104]
